Fatty acid biosynthesis in Thioclava pacifica DSM 10166

Class: Lipid metabolism. Proteins placed by automatic annotation (unreviewed entries).

Member: enoyl-[acyl-carrier-protein] reductase (NADH) (EC 1.3.1.9). Genes: TP2_00385 (A0A074JHN7), TP2_02075 (A0A074K438)
  a 2,3-saturated acyl-[ACP] + NAD(+) = a (2E)-enoyl-[ACP] + NADH + H(+) [RHEA:10240]
Member: beta-ketoacyl-[acyl-carrier-protein] synthase III (EC 2.3.1.180). Genes: fabH (TP2_13100, A0A074J493)
  malonyl-[ACP] + acetyl-CoA + H(+) = 3-oxobutanoyl-[ACP] + CO2 + CoA [RHEA:12080]
Member: 3-hydroxyacyl-[acyl-carrier-protein] dehydratase (EC 4.2.1.59). Genes: TP2_00395 (A0A074JEE4)
  a (3R)-hydroxyacyl-[ACP] = a (2E)-enoyl-[ACP] + H2O [RHEA:13097]
Member: 3-oxoacyl-[acyl-carrier-protein] reductase (EC 1.1.1.100). Genes: TP2_03045 (A0A074JKU9)
  a (3R)-hydroxyacyl-[ACP] + NADP(+) = a 3-oxoacyl-[ACP] + NADPH + H(+) [RHEA:17397]
Member: beta-ketoacyl-[acyl-carrier-protein] synthase I (EC 2.3.1.41); beta-ketoacyl-[acyl-carrier-protein] synthase II (EC 2.3.1.179). Genes: TP2_03065 (A0A074JJ52)
  a fatty acyl-[ACP] + malonyl-[ACP] + H(+) = a 3-oxoacyl-[ACP] + holo-[ACP] + CO2 [RHEA:22836]
  (9Z)-hexadecenoyl-[ACP] + malonyl-[ACP] + H(+) = 3-oxo-(11Z)-octadecenoyl-[ACP] + holo-[ACP] + CO2 [RHEA:55040]
Other members. Genes: acpP (TP2_03050, A0A074JFX5), TP2_00755 (A0A074K3F5)
